Glutathione metabolism in Centropus bengalensis

Class: Sulfur metabolism. Proteins placed by automatic annotation (unreviewed entries).

Member: glutathione gamma-glutamate hydrolase (EC 3.4.19.13); gamma-glutamyltransferase (EC 2.3.2.2). Genes: Ggt1 (CENBEN_R13439, A0A852M005)
  glutathione + H2O = L-cysteinylglycine + L-glutamate [RHEA:28807]
  an N-terminal (5-L-glutamyl)-[peptide] + an alpha-amino acid = 5-L-glutamyl amino acid + an N-terminal L-alpha-aminoacyl-[peptide] [RHEA:23904]
  an S-substituted glutathione + H2O = an S-substituted L-cysteinylglycine + L-glutamate [RHEA:59468]
Member: glutathione gamma-glutamate hydrolase (EC 3.4.19.13); gamma-glutamyltransferase (EC 2.3.2.2). Genes: Ggt5 (CENBEN_R02349, A0A852LXH5)
  an S-substituted glutathione + H2O = an S-substituted L-cysteinylglycine + L-glutamate [RHEA:59468]
  an N-terminal (5-L-glutamyl)-[peptide] + an alpha-amino acid = 5-L-glutamyl amino acid + an N-terminal L-alpha-aminoacyl-[peptide] [RHEA:23904]
  glutathione + H2O = L-cysteinylglycine + L-glutamate [RHEA:28807]
